L-threonine biosynthesis in Flavobacterium agri

Class: Amino-acid biosynthesis. Proteins placed by automatic annotation (unreviewed entries).

Sub-pathway: L-threonine from L-aspartate
Step 1 of 5: aspartate kinase (EC 2.7.2.4). Genes: HZF10_11310 (A0A7Y8Y333)
  L-aspartate + ATP = 4-phospho-L-aspartate + ADP [RHEA:23776]
Step 1 of 5: aspartate kinase (EC 2.7.2.4); homoserine dehydrogenase (EC 1.1.1.3). Genes: thrA (HZF10_03790, A0A7Y8Y026)
  L-aspartate + ATP = 4-phospho-L-aspartate + ADP [RHEA:23776]
  L-homoserine + NAD(+) = L-aspartate 4-semialdehyde + NADH + H(+) [RHEA:15757]
  L-homoserine + NADP(+) = L-aspartate 4-semialdehyde + NADPH + H(+) [RHEA:15761]
Step 2 of 5: aspartate-semialdehyde dehydrogenase (EC 1.2.1.11). Genes: asd (HZF10_11035, A0A7Y8Y3Y5)
  L-aspartate 4-semialdehyde + phosphate + NADP(+) = 4-phospho-L-aspartate + NADPH + H(+) [RHEA:24284]
Step 4 of 5: homoserine kinase (EC 2.7.1.39). Genes: thrB (HZF10_03795, A0A7Y8XZX7)
  L-homoserine + ATP = O-phospho-L-homoserine + ADP + H(+) [RHEA:13985]
Step 5 of 5: threonine synthase (EC 4.2.3.1). Genes: thrC (HZF10_03800, A0A7Y8Y076)
  O-phospho-L-homoserine + H2O = L-threonine + phosphate [RHEA:10840]

Not placed at a step:
Other members. Genes: HZF10_16045 (A0A7Y8Y4G6)
